One subsystem of EMBL GEMs Mycobacterium acapulcensis CSURP1424, a genome-scale metabolic model of Mycobacterium acapulcensis CSURP1424: 3 reactions.
The model file names no subsystems; reactions are grouped by the subsystem or pathway that their identifiers have in BiGG, VMH, KEGG or MetaCyc, so a group may be only a fragment of its pathway.

- Alpha-D-Galactose 1-phosphate + H+ + UTP ⇌ Diphosphate + UDPgalactose in the cytosol. Galactose 1 phosphate uridylyltransferase (EC 2.7.7.64), no gene assigned.
- H2O + Tryptophanyl-beta-D-glucuronide → D-Glucuronate + H+ + L-Tryptophan in the cytosol. Beta-glucuronidase (tryptophanyl), no gene assigned.
- L-Tryptophan + UDP-D-glucuronate ⇌ UDP + Tryptophanyl-beta-D-glucuronide in the cytosol. Glucuronosyltransferase (tryptophanyl), no gene assigned.

Subsystem: Galactose metabolism